Organism: Cajanus cajan
Source: PlantRegMap
Method: promoter motif matches that lie in conserved elements or pass the FunTFBS conservation filter

Targets with a functional binding site (FunTFBS) (7):
C.cajan_18096, C.cajan_19460, C.cajan_16342, C.cajan_11481, C.cajan_09596, C.cajan_28921, C.cajan_47373

Targets with a motif in a conserved element (42):
C.cajan_00022 C.cajan_01084 C.cajan_01446 C.cajan_01690 C.cajan_02289 C.cajan_04204 C.cajan_04959 C.cajan_06972 C.cajan_07544 C.cajan_08748 C.cajan_09327 C.cajan_10039 C.cajan_11841 C.cajan_11967 C.cajan_12351 C.cajan_12890 C.cajan_13051 C.cajan_14294 C.cajan_18596 C.cajan_21784 C.cajan_22364 C.cajan_23830 C.cajan_26272 C.cajan_26643 C.cajan_27329
C.cajan_28340 C.cajan_32371 C.cajan_32508 C.cajan_36480 C.cajan_36597 C.cajan_37315 C.cajan_37994 C.cajan_38394 C.cajan_38402 C.cajan_38904 C.cajan_39414 C.cajan_41852 C.cajan_42050 C.cajan_42716 C.cajan_43580 C.cajan_44344 C.cajan_45089

Regulon: C.cajan_32629 targets
